S-adenosylmethioninamine biosynthesis in Drosophila navojoa

Class: Amine and polyamine biosynthesis. Proteins placed by automatic annotation (unreviewed entries).

Sub-pathway: S-adenosylmethioninamine from S-adenosyl-L-methionine
Step 1 of 1: adenosylmethionine decarboxylase (EC 4.1.1.50). Genes: AWZ03_014098 (A0A484AUE2)
  S-adenosyl-L-methionine + H(+) = S-adenosyl 3-(methylsulfanyl)propylamine + CO2 [RHEA:15981]
